2650157.13 (emmamglass/ProbioticsAndWomensHealth): Drug metabolism - other enzymes
Organism: Bacteroides zhangwenhongii
10 reactions and 13 genes.
The model file names no subsystems; reactions are grouped by the subsystem or pathway that their identifiers have in BiGG, VMH, KEGG or MetaCyc, so a group may be only a fragment of its pathway.
Identifiers like paeu:BN889_05176 are KEGG genes, often of other species, which seem to stand in for this genome's matching genes.

1. 6-Methylthiopurine 5'-Monophosphate Ribonucleotide:Diphosphate Phospho-D-Ribosyltransferase, EC 2.4.2.8
   6-Methylmercaptopurine + PRPP <-> 6-Methylthioinosine-5'-monophosphate + PPi + H+  (cytosol)
   Genes: paeu:BN889_05176 or bth:BT_4386

2. 6-Thioinosine 5'-Monophosphate:Diphosphate Phospho-D-Ribosyltransferase, EC 2.4.2.8
   Mercaptopurine + PRPP <-> 6-Thioinosine 5'-monophosphate + PPi + H+  (cytosol)
   Genes: paeu:BN889_05176 or bth:BT_4386

3. 6-thioinosine 5'-monophosphate:NAD+ oxidoreductase, EC 1.1.1.205
   6-Thioinosine 5'-monophosphate + H2O + NAD <-> 6-Thioxanthine 5'-monophosphate + NADH + H+  (cytosol)
   Genes: bxy:BXY_47350 or mjh:JH146_0021 or tha:TAM4_493

4. 6-Thioxanthine 5'-Monophosphate:L-Glutamine Amido-Ligase (Amp-Forming), EC 6.3.5.2
   H2O + ATP + L-Glutamine + 6-Thioxanthine 5'-monophosphate <-> 6-Thioguanosine monophosphate + PPi + AMP + L-Glutamate + 3 H+  (cytosol)
   Genes: boa:Bovatus_04532 or bcac:CGC64_01010

5. 6-Thioguanosine Monophosphate:Diphosphate Phospho-D-Ribosyltransferase, EC 2.4.2.8
   Thioguanine + PRPP <-> 6-Thioguanosine monophosphate + PPi + H+  (cytosol)
   Genes: paeu:BN889_05176 or bth:BT_4386

6. SN38 glucuronide glucuronosohydrolase, EC 3.2.1.31
   SN-38G + H2O <-> SN-38 + beta-D-Glucuronic acid  (cytosol)
   Genes: bxy:BXY_20020

7. ATP:5-fluorodeoxyuridine 5'-phosphotransferase, EC 2.7.1.21
   Floxuridine + ATP <-> 5-Fluorodeoxyuridine monophosphate + ADP + H+  (cytosol)
   Genes: bxy:BXY_10390

8. 5'-deoxy-5-fluorocytidine aminohydrolase, EC 3.5.4.5
   5'-Deoxy-5-fluorocytidine + H2O + H+ <-> Doxifluridine + NH3  (cytosol)
   Genes: bxy:BXY_45570

9. 5-fluorouridine:phosphate alpha-D-ribosyltransferase, EC 2.4.2.3
   5-FU + Ribose 1-phosphate -> 5-Fluorouridine + Phosphate  (cytosol)
   Genes: boa:Bovatus_04744

10. ATP:5-fluorouridine 5'-phosphotransferase, EC 2.7.1.48
   5-Fluorouridine + ATP <-> 5-Fluorouridine monophosphate + ADP + H+  (cytosol)
   Genes: bcac:CGC64_01260 or btho:Btheta7330_03179

Genes: bxy:BXY_47350, mjh:JH146_0021, tha:TAM4_493, bcac:CGC64_01260, btho:Btheta7330_03179, paeu:BN889_05176, bth:BT_4386, bxy:BXY_20020, bxy:BXY_10390, boa:Bovatus_04532, bcac:CGC64_01010, bxy:BXY_45570, boa:Bovatus_04744